A KEGG organism pathway
Organism: Neodiprion fabricii (Eukaryotes > Animals > Insects > Hymenoptera)
The steps and any description are KEGG's general ones. This genome's genes are matched to them by orthology.

## Genes
- Abca3 (124184511): phospholipid-transporting ATPase ABCA1 isoform X1 [K05643]
- 124184528: retinal-specific phospholipid-transporting ATPase ABCA4-like [K05643]
- 124175157: cholesterol transporter ABCA5-like isoform X1 [K05648]
- 124184037: mitochondrial potassium channel ATP-binding subunit isoform X1 [K05655]
- 124184437: ATP-binding cassette sub-family [K05657]
- Mdr49 (124179953): multidrug resistance protein homolog 49 isoform X1 [K05658; EC 7.6.2.2]
- 124181913: ATP-dependent translocase ABCB1-like [K05658; EC 7.6.2.2]
- 124181914: ATP-dependent translocase ABCB1-like [K05658; EC 7.6.2.2]
- Hmt-1 (124184201): ATP-binding cassette sub-family [K05661]
- ABCB7 (124174584): iron-sulfur clusters transporter ABCB7, mitochondrial [K05662]
- MRP (124179091): multidrug resistance-associated protein 1 isoform X1 [K05665; EC 7.6.2.3]

This pathway is ABC transporters - Neodiprion fabricii.
KEGG pathway nfb02010
Class: Environmental Information Processing > Membrane transport

The ATP-binding cassette (ABC) transporters form one of the largest known protein families, and are widespread in bacteria, archaea, and eukaryotes. They couple ATP hydrolysis to active transport of a wide variety of substrates such as ions, sugars, lipids, sterols, peptides, proteins, and drugs. The structure of a prokaryotic ABC transporter usually consists of three components; typically two integral membrane proteins each having six transmembrane segments, two peripheral proteins that bind and hydrolyze ATP, and a periplasmic (or lipoprotein) substrate-binding protein. Many of the genes for the three components form operons as in fact observed in many bacterial and archaeal genomes. On the other hand, in a typical eukaryotic ABC transporter, the membrane spanning protein and the ATP-binding protein are fused, forming a multi-domain protein with the membrane-spanning domain (MSD) and the nucleotide-binding domain (NBD).
